# Streptomycin biosynthesis - Leucobacter insecticola
KEGG pathway lins00521
Organism: Leucobacter insecticola (Prokaryotes > Bacteria > Actinomycetota > Leucobacter)
Derived from the reference map by orthology, which does not show that the pathway is active here.
Class: Metabolism > Biosynthesis of other secondary metabolites

Streptomycin is an aminocyclitol-aminoglycoside antibiotic produced by Streptomyces griseus. Streptomycin consists of aminocyclitol (streptidine), 6-deoxyhexose (streptose), and N-methyl-L-glucosamine moieties, which are formed by independent biosynthetic pathways. All of the moieties are derived from D-glucose. The streptidine moiety is synthesized via myo-inositol, which is then oxidized at C-1 and transaminated to give scyllo-inosamine. After phosphorylation, the compound is transamidinated by arginine. The same procedure is repeated at the C-3 position. The streptose moiety is made from D-glucose via a dTDP-glucose pathway. The exact biosynthetic route for the N-methyl-L-glucosamine moiety is unknown, though the biosynthetic gene cluster have been proposed.

## Reactions
* D-Glucose 6-phosphate <=> 1D-myo-Inositol 3-phosphate (R07324, EC 5.5.1.4). Catalysed by myo-inositol-1-phosphate synthase: G7067_02745.
* 1D-myo-Inositol 3-phosphate => myo-Inositol. 1D-myo-Inositol 3-phosphate + H2O <=> myo-Inositol + Orthophosphate (R01187, EC 3.1.3.25). Catalysed by myo-inositol-1(or 4)-monophosphatase: G7067_12080.
* D-Glucose => D-Glucose 6-phosphate. ATP + D-Glucose <=> ADP + D-Glucose 6-phosphate (R00299, EC 2.7.1.2). Catalysed by glucokinase: G7067_04460.

## Compounds on the reference map, across all species
D-Glucose; D-Glucose 6-phosphate; D-Glucose 1-phosphate; myo-Inositol; Streptomycin; dTDP-4-dehydro-beta-L-rhamnose; 2,4,6/3,5-Pentahydroxycyclohexanone; dTDP-glucose; Streptidine 6-phosphate; Streptomycin 6-phosphate; 1-Amino-1-deoxy-scyllo-inositol; Dihydrostreptomycin 6-phosphate; 1-Amino-1-deoxy-scyllo-inositol 4-phosphate; 1-Guanidino-1-deoxy-scyllo-inositol 4-phosphate; 1D-1-Guanidino-3-amino-1,3-dideoxy-scyllo-inositol; dTDP-L-rhamnose; dTDP-L-dihydrostreptose; 1D-myo-Inositol 3-phosphate; 1-Guanidino-1-deoxy-scyllo-inositol; 1D-1-Guanidino-1-deoxy-3-dehydro-scyllo-inositol; O-(1->4)-alpha-L-Dihydrostreptosyl-streptidine 6-phosphate; NDP-N-methyl-L-glucosamine; N1-Amidinostreptamine 6-phosphate; dTDP-4-oxo-6-deoxy-D-glucose
